Lipid IV(A) biosynthesis in Aquamicrobium lusatiense

Class: Glycolipid biosynthesis. Proteins placed by automatic annotation (unreviewed entries).

Sub-pathway: lipid IV(A) from (3R)-3-hydroxytetradecanoyl-[acyl-carrier-protein] and UDP-N-acetyl-alpha-D-glucosamine
Step 1 of 6: acyl-[acyl-carrier-protein]--UDP-N-acetylglucosamine O-acyltransferase (EC 2.3.1.129). Genes: lpxA (HNR59_002354, A0A7W9VUQ1)
  a (3R)-hydroxyacyl-[ACP] + UDP-N-acetyl-alpha-D-glucosamine = a UDP-3-O-[(3R)-3-hydroxyacyl]-N-acetyl-alpha-D-glucosamine + holo-[ACP] [RHEA:67812]
Step 2 of 6: UDP-3-O-acyl-N-acetylglucosamine deacetylase (EC 3.5.1.108). Genes: lpxC (HNR59_002733, A0A7W9S5K0)
  a UDP-3-O-[(3R)-3-hydroxyacyl]-N-acetyl-alpha-D-glucosamine + H2O = a UDP-3-O-[(3R)-3-hydroxyacyl]-alpha-D-glucosamine + acetate [RHEA:67816]
Step 6 of 6: tetraacyldisaccharide 4'-kinase (EC 2.7.1.130). Genes: lpxK (HNR59_002290, A0A7W9VW56)
  a lipid A disaccharide + ATP = a lipid IVA + ADP + H(+) [RHEA:67840]
